# Glycerophospholipid metabolism - Mycobacteroides sp. PCS013
KEGG pathway myy00564
Organism: Mycobacteroides sp. PCS013
Genes are placed on KEGG's reference pathway by orthology. The organism may not use every step.
Only part of this genome's gene assignments is listed here.
Class: Metabolism > Lipid metabolism

## Reactions
sn-Glycerol 3-phosphate <=> Glycerone phosphate. sn-Glycerol 3-phosphate + NAD+ <=> Glycerone phosphate + NADH + H+ (R00842, EC 1.1.1.94). Catalysed by glycerol-3-phosphate dehydrogenase (NAD(P)+): RHO23_11985.
sn-Glycerol 3-phosphate <=> Glycerone phosphate. sn-Glycerol 3-phosphate + NADP+ <=> Glycerone phosphate + NADPH + H+ (R00844, EC 1.1.1.94). Catalysed by glycerol-3-phosphate dehydrogenase (NAD(P)+): RHO23_11985.
